Organism: Oryza sativa ssp. indica
Source: MapMan bin assignment (PLAZA 5.0)

Genes assigned to this bin (3):
- OsR498G1119332500.01
- OsR498G1220832200.01
- OsR498G0714966100.01

MapMan bin: Phytohormone action > gibberellin > modification and degradation > gibberellin modification enzyme (ELA)
Identifier: 11.6.3.1
Parent bin: Phytohormone action > gibberellin > modification and degradation
